MapMan bin: RNA processing > pre-mRNA splicing > U2-type-intron-specific major spliceosome > U1 small nuclear ribonucleoprotein particle (snRNP) > protein factor (U1A)
Species: Zoysia japonica ssp. nagirizaki
Database: MapMan bin assignment (PLAZA 5.0)
Identifier: 16.2.1.1.2
Parent bin: RNA processing > pre-mRNA splicing > U2-type-intron-specific major spliceosome > U1 small nuclear ribonucleoprotein particle (snRNP)

Genes assigned to this bin (1):
- Zjn_sc00016.1.g04050.1.sm.mkhc
